Organism: Natrinema versiforme JCM 10478. Proteins placed by automatic annotation (unreviewed entries).

Sub-pathway: protein N(6)-(lipoyl)lysine from octanoyl-[acyl-carrier-protein]
Step 2 of 2: lipoyl synthase (EC 2.8.1.8). Genes: lipA (C489_13543, L9XZ55)
  [[Fe-S] cluster scaffold protein carrying a second [4Fe-4S](2+) cluster] + N(6)-octanoyl-L-lysyl-[protein] + 2 oxidized [2Fe-2S]-[ferredoxin] + 2 S-adenosyl-L-methionine + 4 H(+) = [[Fe-S] cluster scaffold protein] + N(6)-[(R)-dihydrolipoyl]-L-lysyl-[protein] + 4 Fe(3+) + 2 hydrogen sulfide + 2 5'-deoxyadenosine + 2 L-methionine + 2 reduced [2Fe-2S]-[ferredoxin] [RHEA:16585]

Pathway: protein lipoylation via endogenous pathway (protein modification) in Natrinema versiforme JCM 10478.
